Organism: Zoysia japonica ssp. nagirizaki
Source: MapMan bin assignment (PLAZA 5.0)

Genes assigned to this bin (1):
- Zjn_sc00001.1.g02230.1.am.mkhc

MapMan bin: RNA processing > pre-mRNA splicing > spliceosome-associated non-snRNP MOS4-associated complex (MAC) > associated components > component SYF1/MAC9
Identifier: 16.2.5.2.5
Parent bin: RNA processing > pre-mRNA splicing > spliceosome-associated non-snRNP MOS4-associated complex (MAC) > associated components
